Glycine cleavage in Klebsiella aerogenes KCTC 2190

Genome GCF_000215745.1 (Gammaproteobacteria); 5 of 5 orthologous groups present.

- GcvP1, Glycine cleavage system protein P (pyridoxal-binding), N-terminal domain (COG0403; EC 1.4.4.2): EAE_RS02950 (WP_015369781.1, 957 aa)
- GcvP2, Glycine cleavage system protein P (pyridoxal-binding), C-terminal domain (COG1003; EC 1.4.4.2): EAE_RS02950 (WP_015369781.1, 957 aa)
- GcvT, Glycine cleavage system protein T (aminomethyltransferase) (COG0404; EC 2.1.2.10): EAE_RS02960 (WP_002916480.1, 364 aa), EAE_RS12865 (WP_015704573.1, 389 aa)
- GcvH, Glycine cleavage system protein H (lipoate-binding) (COG0509): EAE_RS02955 (WP_015703428.1, 129 aa)
- Lpd, Dihydrolipoyl dehydrogenase (COG1249; EC 1.8.1.4): EAE_RS05890 (WP_015703747.1, 450 aa), EAE_RS07750 (WP_015368908.1, 466 aa), EAE_RS11380 (WP_015704392.1, 677 aa), EAE_RS11605 (WP_015368220.1, 474 aa)
